Pyridoxal 5'-phosphate salvage in Oceanisphaera arctica

Class: Cofactor metabolism. Proteins placed by automatic annotation (unreviewed entries).

Sub-pathway: pyridoxal 5'-phosphate from pyridoxine 5'-phosphate
Step 1 of 1: pyridoxal 5'-phosphate synthase (EC 1.4.3.5). Genes: pdxH (UN63_16085, A0A2P5TI47)
  pyridoxine 5'-phosphate + O2 = pyridoxal 5'-phosphate + H2O2 [RHEA:15149]
  pyridoxamine 5'-phosphate + O2 + H2O = pyridoxal 5'-phosphate + H2O2 + NH4(+) [RHEA:15817]
